A KEGG organism pathway
Organism: Myotis brandtii (Brandt's bat) (Eukaryotes > Animals > Mammals > Chiroptera)
Genes are placed on KEGG's reference pathway by orthology. The organism may not use every step.

Interactions and regulation (reference wiring, genes placed by orthology):
Key: -> activation, -| inhibition, => induced expression, =| repressed expression, --- binding, -+- dissociation, ..> indirect effect, -/- lost interaction, ... state change.
the complex of VCL + TLN1/TLN2 -> ACTB/ACTG1/102251030 [ACTB_G1]
the complex of ITGA5 + ITGB1 -> SRC; PTK2
the complex of ITGA5 + ITGB1 --- ACTN1/ACTN4; ILK; TLN1/TLN2
TLN1/TLN2 --- VCL
ILK -> ACTB/ACTG1/102251030 [ACTB_G1]
ACTN1/ACTN4 -> ACTB/ACTG1/102251030 [ACTB_G1]
PTK2 --- TLN1/TLN2
PTK2 -> HCLS1/CTTN; the complex of BCAR1 + CRKL/CRK/102253195 [CRK]; PXN (phosphorylation)
PTK2 -> RHOA (indirect effect)
RHOA -> DIAPH1; ROCK1/ROCK2
DIAPH1 -> ACTB/ACTG1/102251030 [ACTB_G1] (indirect effect)
ROCK1/ROCK2 -> MYL2 group (MYL2, MYL5, MYL7, MYL9, MYL10, MYL12B, MYL11, 102243369 [MYL9], 102251806 [MYL9], 102258119 [MYL12]) (phosphorylation)
MYL2 group -> ACTB/ACTG1/102251030 [ACTB_G1] (indirect effect)
PXN -> the complex of BCAR1 + CRKL/CRK/102253195 [CRK]
PXN -> CDC42/102239987 [CDC42] (indirect effect)
the complex of BCAR1 + CRKL/CRK/102253195 [CRK] -> ELMO1/ELMO2
HCLS1/CTTN -> CRKL/CRK/102253195 [CRK]; ACTR2 group (ACTR2, ACTR3B, ACTR3, ARPC5L, ARPC5, ARPC4, ARPC3, ARPC1B, ARPC1A, ARPC2)
ACTR2 group -> ACTB/ACTG1/102251030 [ACTB_G1]
SRC --- TLN1/TLN2
SRC -> HCLS1/CTTN; the complex of BCAR1 + CRKL/CRK/102253195 [CRK]; PXN (phosphorylation)
SRC -> RHOA (indirect effect)
the complex of DOCK1 + ELMO1/ELMO2 -> RAC1
RAC1 -> WASF1/WASF2
WASF1/WASF2 -> ACTR2 group
CDC42/102239987 [CDC42] --- WASL
WASL -> ACTR2 group
WASL --- VCL
VCL --- PFN2 group (PFN2, PFN4, PFN1, PFN3)
1-Phosphatidyl-1D-myo-inositol 5-phosphate -> EGFR
EGFR -> PIK3CA group (PIK3CA, PIK3CD, PIK3CB, PIK3R1, PIK3R2, PIK3R3)
PIK3CA group -> Phosphatidylinositol-3,4,5-trisphosphate
Phosphatidylinositol-3,4,5-trisphosphate -> CYTH4 group (CYTH4, CYTH3, CYTH1, CYTH2); AKT1/AKT2/AKT3
CYTH4 group -> ARF6
ARF6 -> ARF1 group (ARF1, 102249674 [ARF1_2], 102250274 [ARF1_2], 102257649 [ARF1_2])
ARF1 group -> WASF1/WASF2
AKT1/AKT2/AKT3 -> MDM2 (phosphorylation)
AKT1/AKT2/AKT3 -> RPS6KB2/RPS6KB1 (phosphorylation, indirect effect)
AKT1/AKT2/AKT3 -| FOXO1 group (FOXO1, FOXO3, FOXO4, FOXO6); GSK3A/GSK3B (phosphorylation)
MDM2 -| TP53
TP53 => BCL2L1; BCL2
ATM -> TP53
PLCB3 group (PLCB3, PLCB1, PLCB4, PLCB2, PLCD3, PLCD4, PLCD1, PLCE1, PLCG1, PLCG2, PLCZ1) -> D-myo-Inositol 1,4,5-trisphosphate
D-myo-Inositol 1,4,5-trisphosphate -> ITPR1/ITPR2/ITPR3
ITPR1/ITPR2/ITPR3 -> Calcium cation
Calcium cation -> CAST
CAST -| the complex of CAPNS1 + CAPN1/CAPN2
CAPN1/CAPN2 -| TP53 (phosphorylation)
BNIP3 -> PPID
the complex of HK1 group (HK1, HK2, HK3, HKDC1) + VDAC1 -| BAX (indirect effect)
BAX -> 102240781 [CYC] group (102240781 [CYC], 102247230 [CYC], 102248212 [CYC], 102248856 [CYC], 102256457 [CYC]) (indirect effect)
IL1B -> IL1R1
IL1R1 -> TRAF6 (indirect effect)
TRAF6 -> the complex of TAB1/TAB2/TAB3 + MAP3K7
the complex of TAB1/TAB2/TAB3 + MAP3K7 -> CHUK/IKBKB (phosphorylation)
Lipopolysaccharide -> CD14
CD14 -> TLR4
TLR4 -> TRAF6 (indirect effect)
102257847 [CASP4] group (102257847 [CASP4], 102260720 [CASP4], 106726136 [CASP4], 106726185 [CASP4]) -> IL1B; IL18 (indirect effect)
TNF -> TNFRSF1A
TNFRSF1A -> the complex of TRAF2/TRAF5 + RIPK1 + TRADD
the complex of TRAF2/TRAF5 + RIPK1 + TRADD -> the complex of TAB1/TAB2/TAB3 + MAP3K7
TLR5 -> TRAF6 (indirect effect)
UBE2N/102240892 [UBE2N]/102245966 [UBE2N] -> TRAF2/TRAF5 (ubiquitination)
TNIP1 -| IKBKG
the complex of CHUK/IKBKB + IKBKG phosphorylates NFKBIA/NFKBIB
NFKBIA/NFKBIB -+- the complex of NFKB1 + RELA
the complex of NFKB1 + RELA => TNF; CXCL8; TIFA
the complex of RBX1 group (RBX1, CUL1, SKP1, 102243164 [RBX1], 102243482 [RBX1], 102254932 [RBX1], 102251629 [SKP1]) + BTRC/FBXW11 + UBE2D1 group (UBE2D1, UBE2D4, UBE2D3, UBE2D2, 102249153 [UBE2D], 102250671 [UBE2D]) -> NFKBIA/NFKBIB (ubiquitination)
U2AF1/102243487 [U2AF1]/102255764 [U2AF1] => CXCL8; CCL5; CSF2/106726621 [CSF2]; IL1B
Diacylglycerol -> PRKCD/PRKCE/PRKCQ
PRKCD/PRKCE/PRKCQ -> TRAF2 (indirect effect)
TRAF2 -> RIPK1
RIPK1 -> the complex of TAB1/TAB2/TAB3 + MAP3K7
the complex of RBCK1 + RNF31 + SHARPIN -> RIPK1 (ubiquitination)
Diacylglycerol -> the complex of BCL10 + MALT1 (indirect effect)
the complex of BCL10 + MALT1 -> TRAF6
D-glycero-beta-D-manno-Heptose 1,7-bisphosphate -> TIFA (indirect effect)
TIFA -> TRAF6
UBE2N/102240892 [UBE2N]/102245966 [UBE2N] -> TRAF6
the complex of NOD1 + ARHGEF2 -> RIPK2
RIPK2 -> CHUK/IKBKB (phosphorylation)
RIPK2 -> MAPK8/MAPK9/MAPK10 (indirect effect)
RIPK2 => BCL2 (indirect effect)
BCL2 -| PPID
MAPK8/MAPK9/MAPK10 -> JUN (phosphorylation)
102243555 [CGAS] -> STING1 via Cyclic GMP-AMP
ARF1 group -> STING1
STING1 -> TBK1
TBK1 -> IRF3
IRF3 => IFNB1
MAPK1/MAPK3 -> RPS6KA5 (phosphorylation)
RPS6KA5 -> H3F3A group (H3F3A, H3F3B, 102245818 [H3], 102247369 [H3], 102248135 [H3], 102255423 [H3], 102255723 [H3], 102258299 [H3], 102258392 [H3], 102262979 [H3], 102264202 [H3], 106725561 [H3], 106726558 [H3]); CBX3 (phosphorylation)
H3F3A group => CXCL8
CBX3 => CXCL8
the complex of ATG16L1 + ATG5 + ATG12 -> MAP1LC3A/102247349 [MAP1LC]
MYD88 -> TBK1 (indirect effect)
RRAGA group (RRAGA, RRAGB, RRAGC, RRAGD) -> MTOR/RPTOR/AKT1S1
1-Phosphatidyl-1D-myo-inositol 3-phosphate --- WIPI2/WIPI1
WIPI2/WIPI1 --- TECPR1
TECPR1 --- ATG5
MAP1LC3A/102247349 [MAP1LC] --- SQSTM1; CALCOCO2
CALCOCO2 --- UBA52 group (UBA52, RPS27A, UBB, 102239951 [RP-L40e], 102242964 [RP-L40e], 106727419 [RP-L40e], 102242042 [RP-S27Ae]); SEPTIN2 group (SEPTIN2, SEPTIN12, SEPT9, SEPTIN3, SEPTIN11, SEPTIN8, SEPTIN6, SEPTIN7)
SQSTM1 --- UBA52 group; SEPTIN2 group
ATG16L1 is linked to MAP1LC3A/102247349 [MAP1LC] (relation type not given)
FNBP1/FNBP1L -| SQSTM1; CALCOCO2 (indirect effect)
NAIP -> NLRC4
NLRC4 -> the complex of PYCARD + CASP1/102247565 [CASP1]
GLMN -| NLRP3; NLRC4
NLRP3 -> the complex of PYCARD + CASP1/102247565 [CASP1]
CASP1/102247565 [CASP1] -> IL1B; IL18

Genes:
HK1 (102243213): hexokinase 1 [K00844; EC 2.7.1.1]
HK2 (102246049): hexokinase 2 [K00844; EC 2.7.1.1]
HK3 (102259488): hexokinase 3 [K00844; EC 2.7.1.1]
HKDC1 (102263651): hexokinase domain containing 1 [K00844; EC 2.7.1.1]
PIK3C3 (102257257): phosphatidylinositol 3-kinase catalytic subunit type 3 [K00914; EC 2.7.1.137]
PIK3CA (102239669): phosphatidylinositol-4,5-bisphosphate 3-kinase catalytic subunit alpha [K00922; EC 2.7.1.153]
PIK3CD (102252921): phosphatidylinositol-4,5-bisphosphate 3-kinase catalytic subunit delta [K00922; EC 2.7.1.153]
PIK3CB (102260487): phosphatidylinositol-4,5-bisphosphate 3-kinase catalytic subunit beta [K00922; EC 2.7.1.153]
PLCG1 (102248243): phospholipase C gamma 1 [K01116; EC 3.1.4.11]
CAPN1 (102249013): calpain 1 [K01367; EC 3.4.22.52]
102247565: caspase-1 [K01370; EC 3.4.22.36]
CASP1 (102258149): caspase 1 [K01370; EC 3.4.22.36]
BAX (106723573): BCL2 associated X, apoptosis regulator [K02159]
BCL2 (102248597): BCL2, apoptosis regulator [K02161]
NFKB1 (102255251): nuclear factor kappa B subunit 1 [K02580]
NFKBIB (102261181): NFKB inhibitor beta [K02581]
PIK3R1 (102242302): phosphoinositide-3-kinase regulatory subunit 1 [K02649]
PIK3R2 (102253405): phosphoinositide-3-kinase regulatory subunit 2 [K02649]
PIK3R3 (102258430): phosphoinositide-3-kinase regulatory subunit 3 [K02649]
RIPK1 (102245425): receptor interacting serine/threonine kinase 1 [K02861; EC 2.7.11.1]
102239951: ubiquitin-60S ribosomal protein L40 [K02927]
102242964: ubiquitin-60S ribosomal protein L40 [K02927]
UBA52 (102257735): ubiquitin A-52 residue ribosomal protein fusion product 1 [K02927]
106727419: ubiquitin-like [K02927]
102242042: ubiquitin-40S ribosomal protein S27a [K02977]
RPS27A (102242427): ribosomal protein S27a [K02977]
GSK3B (102248758): glycogen synthase kinase 3 beta [K03083; EC 2.7.11.26]
SKP1 (102251595): S-phase kinase associated protein 1 [K03094]
102251629: S-phase kinase-associated protein 1 [K03094]
TNF (102246703): tumor necrosis factor [K03156]
TNFRSF1A (102251038): TNF receptor superfamily member 1A [K03158]
TRADD (102247104): TNFRSF1A associated via death domain [K03171]
TRAF2 (102263277): TNF receptor associated factor 2 [K03173; EC 2.3.2.27]
TRAF6 (102250946): TNF receptor associated factor 6 [K03175; EC 2.3.2.27]
CUL1 (102245795): cullin 1 [K03347]
BTRC (102250477): beta-transducin repeat containing E3 ubiquitin protein ligase [K03362]
FBXW11 (102262850): F-box and WD repeat domain containing 11 [K03362]
CAPN2 (102240228): calpain-2 catalytic subunit [K03853; EC 3.4.22.53]
102243164: E3 ubiquitin-protein ligase RBX1 [K03868; EC 2.3.2.32]
102243482: E3 ubiquitin-protein ligase RBX1 [K03868; EC 2.3.2.32]
102254932: E3 ubiquitin-protein ligase RBX1 [K03868; EC 2.3.2.32]
RBX1 (102260998): ring-box 1 [K03868; EC 2.3.2.32]
CAST (102260020): calpastatin [K04281]
EGFR (102257758): epidermal growth factor receptor [K04361; EC 2.7.10.1]
MAPK1 (102245641): mitogen-activated protein kinase 1 [K04371; EC 2.7.11.24]
MAPK3 (102255250): mitogen-activated protein kinase 3 [K04371; EC 2.7.11.24]
IL1R1 (102238676): interleukin 1 receptor type 1 [K04386]
CD14 (102246198): CD14 molecule [K04391]
RAC1 (102259160): ras-related C3 botulinum toxin substrate 1 (rho family, small GTP binding protein Rac1) [K04392]
102239987: cell division control protein 42 homolog [K04393]
CDC42 (102257260): cell division cycle 42 [K04393]
102257847: caspase-13-like [K04394; EC 3.4.22.57, 3.4.22.64]
102260720: caspase-13 [K04394; EC 3.4.22.57, 3.4.22.64]
106726136: caspase-13-like [K04394; EC 3.4.22.57, 3.4.22.64]
106726185: caspase-13-like [K04394; EC 3.4.22.57, 3.4.22.64]
TAB1 (102239405): TGF-beta activated kinase 1 (MAP3K7) binding protein 1 [K04403]
TAB2 (102248925): TGF-beta activated kinase 1/MAP3K7 binding protein 2 [K04404]
MAP3K7 (102254118): mitogen-activated protein kinase kinase kinase 7 [K04427; EC 2.7.11.25]
CRKL (102248665): CRK like proto-oncogene, adaptor protein [K04438]
CRK (102252934): CRK proto-oncogene, adaptor protein [K04438]
102253195: C-crk adapter molecule crk [K04438]
MAPK8 (102246292): mitogen-activated protein kinase 8 [K04440; EC 2.7.11.24]
MAPK9 (102259984): mitogen-activated protein kinase 9 [K04440; EC 2.7.11.24]
MAPK10 (102263026): mitogen-activated protein kinase 10 [K04440; EC 2.7.11.24]
MAPK14 (102248097): mitogen-activated protein kinase 14 [K04441; EC 2.7.11.24]
MAPK12 (102254628): mitogen-activated protein kinase 12 [K04441; EC 2.7.11.24]
MAPK11 (102254920): mitogen-activated protein kinase 11 [K04441; EC 2.7.11.24]
MAPK13 (106723559): mitogen-activated protein kinase 13 [K04441; EC 2.7.11.24]
RPS6KA5 (102252210): ribosomal protein S6 kinase A5 [K04445; EC 2.7.11.1]
JUN (102260808): Jun proto-oncogene, AP-1 transcription factor subunit [K04448]
TP53 (102244768): tumor protein p53 [K04451]
AKT1 (102251050): RAC-alpha serine/threonine-protein kinase [K04456; EC 2.7.11.1]
AKT2 (102254191): AKT serine/threonine kinase 2 [K04456; EC 2.7.11.1]
AKT3 (102254864): AKT serine/threonine kinase 3 [K04456; EC 2.7.11.1]
CHUK (102261467): conserved helix-loop-helix ubiquitous kinase [K04467; EC 2.7.11.10]
RHOA (102244315): ras homolog family member A [K04513]
ROCK1 (102252747): Rho associated coiled-coil containing protein kinase 1 [K04514; EC 2.7.11.39]
IL1B (102251576): interleukin 1 beta [K04519]
BCL2L1 (102260460): BCL2 like 1 [K04570]
RPS6KB2 (102245108): ribosomal protein S6 kinase B2 [K04688; EC 2.7.11.1]
RPS6KB1 (102253735): ribosomal protein S6 kinase B1 [K04688; EC 2.7.11.1]
ATM (102258109): ATM serine/threonine kinase [K04728; EC 2.7.11.1]
MYD88 (102247438): myeloid differentiation primary response 88 [K04729]
NFKBIA (102256580): NFKB inhibitor alpha [K04734]
RELA (102263790): RELA proto-oncogene, NF-kB subunit [K04735]
ITPR1 (102262150): inositol 1,4,5-trisphosphate receptor type 1 [K04958]
ITPR2 (102256216): inositol 1,4,5-trisphosphate receptor type 2 [K04959]
ITPR3 (102241889): inositol 1,4,5-trisphosphate receptor type 3 [K04960]
TBK1 (102241250): TANK binding kinase 1 [K05410; EC 2.7.11.10]
IRF3 (102241188): interferon regulatory factor 3 [K05411]
IFNB1 (102261905): interferon beta 1 [K05415]
CSF2 (102242138): colony stimulating factor 2 [K05427]
106726621: granulocyte-macrophage colony-stimulating factor-like [K05427]
IL18 (102260649): interleukin 18 [K05482]
102251030: actin, cytoplasmic 1 [K05692]
ACTB (102256245): actin beta [K05692]
ACTG1 (102263592): actin gamma 1 [K05692]
ACTN1 (102247194): actinin alpha 1 [K05699]
ACTN4 (102250785): actinin alpha 4 [K05699]
VCL (102248413): vinculin [K05700]
SRC (102247553): SRC proto-oncogene, non-receptor tyrosine kinase [K05704; EC 2.7.10.2]
ITGB1 (102260978): integrin subunit beta 1 [K05719]
PTK2 (102245460): protein tyrosine kinase 2 [K05725; EC 2.7.10.2]
BCAR1 (102256265): BCAR1, Cas family scaffolding protein [K05726]
DIAPH1 (102251278): diaphanous related formin 1 [K05740]
WASF2 (102257954): WAS protein family member 2 [K05748]
WASF1 (102249211): WAS protein family member 1 [K05753]
ARPC5L (102255042): actin related protein 2/3 complex subunit 5 like [K05754]
ARPC5 (102255354): actin related protein 2/3 complex subunit 5 [K05754]
ARPC4 (102240747): actin related protein 2/3 complex subunit 4 [K05755]
ARPC3 (102261906): actin related protein 2/3 complex subunit 3 [K05756]
ARPC1B (102243291): actin related protein 2/3 complex subunit 1B [K05757]
ARPC1A (102243567): actin related protein 2/3 complex subunit 1A [K05757]
ARPC2 (102247342): actin related protein 2/3 complex subunit 2 [K05758]
PFN2 (102240210): profilin 2 [K05759]
PFN4 (102244910): profilin family member 4 [K05759]
PFN1 (102248499): profilin 1 [K05759]
PFN3 (102254975): profilin 3 [K05759]
PXN (102253973): paxillin [K05760]
PLCD3 (102241313): phospholipase C delta 3 [K05857; EC 3.1.4.11]
PLCD4 (102252971): phospholipase C delta 4 [K05857; EC 3.1.4.11]
PLCD1 (102262661): phospholipase C delta 1 [K05857; EC 3.1.4.11]
PLCB3 (102238655): phospholipase C beta 3 [K05858; EC 3.1.4.11]
PLCB1 (102240650): phospholipase C beta 1 [K05858; EC 3.1.4.11]
PLCB4 (102241255): phospholipase C beta 4 [K05858; EC 3.1.4.11]
PLCB2 (102254054): phospholipase C beta 2 [K05858; EC 3.1.4.11]
PLCG2 (102261553): phospholipase C gamma 2 [K05859; EC 3.1.4.11]
PLCE1 (102241624): phospholipase C epsilon 1 [K05860; EC 3.1.4.11]
PLCZ1 (102261189): phospholipase C zeta 1 [K05861; EC 3.1.4.11]
VDAC1 (102249622): voltage dependent anion channel 1 [K05862]
PPID (102245583): peptidylprolyl isomerase D [K05864; EC 5.2.1.8]
PRKCD (102256501): protein kinase C delta [K06068; EC 2.7.11.13]
HCLS1 (102253912): hematopoietic cell-specific Lyn substrate 1 [K06106]
CTTN (102258076): cortactin [K06106]
CD44 (102251791): CD44 molecule (Indian blood group) [K06256]
TLN1 (102242343): talin 1 [K06271]
TLN2 (102252742): talin 2 [K06271]
ILK (102248130): integrin linked kinase [K06272; EC 2.7.11.1]
ITGA5 (102255900): integrin subunit alpha 5 [K06484]
MDM2 (102256024): MDM2 proto-oncogene [K06643; EC 2.3.2.27]
UBE2D1 (102243049): ubiquitin conjugating enzyme E2 D1 [K06689; EC 2.3.2.23]
102249153: ubiquitin-conjugating enzyme E2 D2 [K06689; EC 2.3.2.23]
102250671: ubiquitin-conjugating enzyme E2 D3 [K06689; EC 2.3.2.23]
UBE2D4 (102254072): ubiquitin conjugating enzyme E2 D4 (putative) [K06689; EC 2.3.2.23]
UBE2D3 (102254656): ubiquitin conjugating enzyme E2 D3 [K06689; EC 2.3.2.23]
UBE2D2 (102263469): ubiquitin conjugating enzyme E2 D2 [K06689; EC 2.3.2.23]
FOXO1 (102253962): forkhead box O1 [K07201]
MTOR (102241670): mechanistic target of rapamycin [K07203; EC 2.7.11.1]
RPTOR (102240594): regulatory associated protein of MTOR complex 1 [K07204]
IKBKB (102261405): inhibitor of nuclear factor kappa B kinase subunit beta [K07209; EC 2.7.11.10]
IKBKG (102252013): inhibitor of nuclear factor kappa B kinase subunit gamma [K07210]
BCL10 (102247280): B-cell CLL/lymphoma 10 [K07368]
MALT1 (102257434): MALT1 paracaspase [K07369; EC 3.4.22.-]
ARF1 (102239944): ADP ribosylation factor 1 [K07937]
102249674: ADP-ribosylation factor 1 [K07937]
102250274: ADP-ribosylation factor 1 [K07937]
102257649: uncharacterized LOC102257649 [K07937]
ARF6 (102239161): ADP ribosylation factor 6 [K07941]
PIK3R4 (102252872): phosphoinositide-3-kinase regulatory subunit 4 [K08333; EC 2.7.11.1]
102244808: beclin-2 [K08334]
102253655: beclin-2-like [K08334]
BECN1 (102256414): beclin 1 [K08334]
ATG12 (102240569): autophagy related 12 [K08336]
ATG5 (102259790): autophagy related 5 [K08339]
CAPNS1 (102261937): calpain small subunit 1 [K08583]
NOD1 (102263885): nucleotide-binding oligomerization domain-containing protein 1 [K08727]
102240781: cytochrome c [K08738]
102247230: cytochrome c [K08738]
102248212: cytochrome c [K08738]
102248856: cytochrome c [K08738]
102256457: cytochrome c [K08738]
UBB (102250437): ubiquitin B [K08770]
GSK3A (102250707): glycogen synthase kinase 3 alpha [K08822; EC 2.7.11.26]
RIPK2 (102240596): receptor interacting serine/threonine kinase 2 [K08846; EC 2.7.11.1]
FOXO3 (102246728): forkhead box O3 [K09408]
TRAF5 (102243439): TNF receptor associated factor 5 [K09849]
CXCL8 (102243203): C-X-C motif chemokine ligand 8 [K10030]
TLR4 (102253644): toll like receptor 4 [K10160]
TLR5 (102258326): toll-like receptor 5 [K10168]
MYL2 (102258260): myosin light chain 2 [K10351]
MAP1LC3A (102242319): microtubule associated protein 1 light chain 3 alpha [K10435]
102247349: microtubule-associated proteins 1A/1B light chain 3B-like [K10435]
102240892: ubiquitin-conjugating enzyme E2 N [K10580; EC 2.3.2.23]
102245966: ubiquitin-conjugating enzyme E2 N [K10580; EC 2.3.2.23]
UBE2N (102261708): ubiquitin conjugating enzyme E2 N [K10580; EC 2.3.2.23]
RBCK1 (102252422): RANBP2-type and C3HC4-type zinc finger containing 1 [K10630; EC 2.3.2.31]
H3F3A (102238947): H3 histone, family 3A [K11253]
102245818: histone H3.3-like [K11253]
102247369: histone H3.1 [K11253]
102248135: histone H3.1 [K11253]
102255423: histone H3.3 [K11253]
102255723: histone H3.3 [K11253]
102258299: histone H3.1 [K11253]
102258392: histone H3.3 [K11253]
H3F3B (102262784): H3 histone, family 3B [K11253]
102262979: uncharacterized LOC102262979 [K11253]
102264202: histone H3.1-like [K11253]
106725561: histone H3.3-like [K11253]
106726558: histone H3.3 [K11253]
CBX3 (102247440): chromobox 3 [K11586]
RNF31 (102253242): ring finger protein 31 [K11974; EC 2.3.2.31]
FOXO4 (102240861): forkhead box O4 [K12358]
ELMO1 (102248431): engulfment and cell motility 1 [K12366]
CCL5 (102245368): C-C motif chemokine ligand 5 [K12499]
STING1 (102241202): transmembrane protein 173 [K12654]
MYL5 (102256586): myosin light chain 5 [K12753]
MYL7 (102247805): myosin light chain 7 [K12754]
102243369: myosin regulatory light chain 2, smooth muscle major isoform [K12755]
102251806: myosin regulatory light polypeptide 9 [K12755]
MYL9 (102253999): myosin light chain 9 [K12755]
MYL10 (102250776): myosin light chain 10 [K12756]
MYL12B (102257812): myosin regulatory light chain 12B [K12757]
102258119: myosin regulatory light polypeptide 9 [K12757]
MYL11 (102242829): myosin light chain, phosphorylatable, fast skeletal muscle [K12758]
ARHGEF2 (102259302): Rho/Rac guanine nucleotide exchange factor 2 [K12791]
TAB3 (102255876): TGF-beta activated kinase 1/MAP3K7 binding protein 3 [K12793]
PYCARD (102257170): apoptosis-associated speck-like protein containing a CARD [K12799]
NLRP3 (102262302): NLR family pyrin domain containing 3 [K12800]
NLRC4 (102240830): NLR family CARD domain-containing protein 4 [K12805]
NAIP (102249569): NLR family apoptosis inhibitory protein [K12807]
102243487: splicing factor U2AF 35 kDa subunit-like [K12836]
U2AF1 (102252307): U2 small nuclear RNA auxiliary factor 1 [K12836]
102255764: splicing factor U2AF 35 kDa subunit [K12836]
DOCK1 (102248014): dedicator of cytokinesis 1 [K13708]
SQSTM1 (102258898): sequestosome 1 [K14381]
BNIP3 (102255135): BCL2 interacting protein 3 [K15464]
AKT1S1 (102243802): AKT1 substrate 1 [K16184]
RRAGA (102258827): Ras related GTP binding A [K16185]
RRAGB (102264019): Ras related GTP binding B [K16185]
RRAGC (102248433): Ras related GTP binding C [K16186]
RRAGD (102250944): Ras related GTP binding D [K16186]
SEPTIN12 (102249247): septin 12 [K16938]
SEPT9 (102254967): septin-9 [K16938]
SEPTIN3 (102256152): septin 3 [K16938]
SEPTIN11 (102239748): septin 11 [K16939]
SEPTIN8 (102244617): septin 8 [K16939]
SEPTIN6 (102253938): septin 6 [K16939]
SEPTIN2 (102240267): septin 2 [K16942]
SEPTIN7 (102249827): septin 7 [K16944]
ACTR2 (102252768): ARP2 actin related protein 2 homolog [K17260]
ROCK2 (102254781): Rho associated coiled-coil containing protein kinase 2 [K17388; EC 2.7.11.39]
102243555: cyclic GMP-AMP synthase [K17834; EC 2.7.7.86]
FOXO6 (102248226): forkhead box O6 [K17847]
ATG14 (102249790): autophagy related 14 [K17889]
ATG16L1 (102240090): autophagy related 16 like 1 [K17890]
WIPI2 (102255438): WD repeat domain, phosphoinositide interacting 2 [K17908]
WIPI1 (102260137): WD repeat domain, phosphoinositide interacting 1 [K17908]
TECPR1 (102255133): tectonin beta-propeller repeat containing 1 [K17988]
PRKCE (102263707): protein kinase C epsilon [K18050; EC 2.7.11.13]
PRKCQ (102242050): protein kinase C theta [K18052; EC 2.7.11.13]
CYTH4 (102239670): cytohesin 4 [K18441]
CYTH3 (102242400): cytohesin 3 [K18441]
CYTH1 (102250814): cytohesin 1 [K18441]
CYTH2 (102254634): cytohesin 2 [K18441]
ACTR3B (102244688): ARP3 actin related protein 3 homolog B [K18584]
ACTR3 (102246974): ARP3 actin related protein 3 homolog [K18584]
ELMO2 (102262865): engulfment and cell motility protein 2 [K18985]
FNBP1 (102240216): formin binding protein 1 [K20121]
FNBP1L (102241795): formin binding protein 1 like [K20121]
SHARPIN (102262057): SHANK associated RH domain interactor [K20894]
CALCOCO2 (102249732): calcium binding and coiled-coil domain 2 [K21348]
GLMN (102261421): glomulin, FKBP associated protein [K23345]
WASL (102251680): Wiskott-Aldrich syndrome like [K23612]
TIFA (102252474): TRAF-interacting protein with FHA domain-containing protein A [K23826]
TNIP1 (102263821): TNFAIP3-interacting protein 1 [K23829]

This pathway is Shigellosis - Myotis brandtii (Brandt's bat).
KEGG pathway myb05131
Class: Human Diseases > Infectious disease: bacterial

Shigellosis, or bacillary dysentery, is an intestinal infection caused by Shigella, a genus of enterobacteria. Shigella are potential food-borne pathogens that are capable of colonizing the intestinal epithelium by exploiting epithelial-cell functions and circumventing the host innate immune response. During basolateral entry into the host-cell cytoplasm, Shigella deliver a subset of effectors into the host cells through the type III secretion system. The effectors induce membrane ruffling through the stimulation of the Rac1-WAVE-Arp2/3 pathway, enabling bacterial entry into the epithelial cells. During multiplication within the cells, Shigella secrete another subset of effectors. VirG induces actin polymerization at one pole of the bacteria, allowing the bacteria to spread intracellularly and to infect adjacent cells. OspF, OspG and IpaH(9.8) downregulate the production of proinflammatory cytokines such as IL-8, helping bacteria circumvent the innate immune response.
